A KEGG organism pathway
Organism: Agelaius tricolor (tricolored blackbird) (Eukaryotes > Animals > Birds > Passeriformes)
The steps and any description are KEGG's general ones. This genome's genes are matched to them by orthology.
Only part of this genome's gene assignments is listed here.

Reaction sequence 1:
1. Uracil <=> 5,6-Dihydrouracil. 5,6-Dihydrouracil + NADP+ <=> Uracil + NADPH + H+ (R00978, EC 1.3.1.2). Catalysed by dihydropyrimidine dehydrogenase (NADP+): DPYD (139594300).
2. 5,6-Dihydrouracil <=> 3-Ureidopropionate. 5,6-Dihydrouracil + H2O <=> 3-Ureidopropionate (R02269, EC 3.5.2.2). Catalysed by dihydropyrimidinase: DPYS (139600835).
3. 3-Ureidopropionate => beta-Alanine. 3-Ureidopropionate + H2O <=> beta-Alanine + CO2 + Ammonia (R00905, EC 3.5.1.6). Catalysed by beta-ureidopropionase: UPB1 (139598801).
4. New starting compound: Thymine <=> (R)-5,6-Dihydrothymine. (R)-5,6-Dihydrothymine + NADP+ <=> Thymine + NADPH + H+ (R01415, EC 1.3.1.2). Catalysed by dihydropyrimidine dehydrogenase (NADP+): DPYD.
5. (R)-5,6-Dihydrothymine <=> (R)-3-Ureidoisobutyrate. (R)-5,6-Dihydrothymine + H2O <=> (R)-3-Ureidoisobutyrate (R03055, EC 3.5.2.2). Catalysed by dihydropyrimidinase: DPYS.
6. (R)-3-Ureidoisobutyrate => (R)-3-Amino-2-methylpropanoate. (R)-3-Ureidoisobutyrate + H2O <=> (R)-3-Amino-2-methylpropanoate + CO2 + Ammonia (R04666, EC 3.5.1.6). Catalysed by beta-ureidopropionase: UPB1.

Reaction sequence 2:
1. UDP => dUDP. dUDP + Thioredoxin disulfide + H2O <=> Thioredoxin + UDP (R02018, EC 1.17.4.1). Catalysed by ribonucleoside-diphosphate reductase subunit M1: RRM1 (139591455); ribonucleoside-diphosphate reductase subunit M2: RRM2B (139587304), RRM2 (139596553).
2. dUDP <=> dUTP. ATP + dUDP <=> ADP + dUTP (R02331, EC 2.7.4.6). Catalysed by adenylate/nucleoside-diphosphate kinase: AK9 (139595538).
3. dUTP => dUMP. dUTP + H2O <=> dUMP + Diphosphate (R02100, EC 3.6.1.23). Catalysed by dUTP diphosphatase: DUT (139596863).
4. dUMP => dTMP. dUMP + 5,10-Methylenetetrahydrofolate <=> Dihydrofolate + dTMP (R02101, EC 2.1.1.45). Catalysed by thymidylate synthase: TYMS (139585315).
5. dTMP => dTDP. ATP + dTMP <=> ADP + dTDP (R02094, EC 2.7.4.9). Catalysed by dTMP kinase: DTYMK (139594798).
6. dTDP <=> dTTP. ATP + dTDP <=> ADP + dTTP (R02093, EC 2.7.4.6). Catalysed by adenylate/nucleoside-diphosphate kinase: AK9.

Reaction sequence 3:
1. UMP <=> UDP. ATP + UMP <=> ADP + UDP (R00158, EC 2.7.4.14). Catalysed by UMP-CMP kinase: CMPK1 (139594488).
2. UDP <=> UTP. ATP + UDP <=> ADP + UTP (R00156, EC 2.7.4.6). Catalysed by adenylate/nucleoside-diphosphate kinase: AK9.
3. UTP => CTP. ATP + UTP + Ammonia <=> ADP + Orthophosphate + CTP (R00571, EC 6.3.4.2). Catalysed by CTP synthase: CTPS2 (139591644), CTPS1 (139603031). Alternatively: ATP + UTP + L-Glutamine + H2O <=> ADP + Orthophosphate + CTP + L-Glutamate (R00573, EC 6.3.4.2). Catalysed by CTP synthase: CTPS2, CTPS1.
4. CTP <=> CDP. ATP + CDP <=> ADP + CTP (R00570, EC 2.7.4.6). Catalysed by adenylate/nucleoside-diphosphate kinase: AK9.

Reaction sequence 4:
1. ADP => dADP. dADP + Thioredoxin disulfide + H2O <=> Thioredoxin + ADP (R02017, EC 1.17.4.1). Catalysed by ribonucleoside-diphosphate reductase subunit M1: RRM1; ribonucleoside-diphosphate reductase subunit M2: RRM2B, RRM2.
2. dADP => dATP. ATP + dADP <=> ADP + dATP (R01137, EC 2.7.4.6). Catalysed by adenylate/nucleoside-diphosphate kinase: AK9.
3. New starting compound: GDP => dGDP. dGDP + Thioredoxin disulfide + H2O <=> GDP + Thioredoxin (R02019, EC 1.17.4.1). Catalysed by ribonucleoside-diphosphate reductase subunit M1: RRM1; ribonucleoside-diphosphate reductase subunit M2: RRM2B, RRM2.
4. dGDP => dGTP. ATP + dGDP <=> ADP + dGTP (R01857, EC 2.7.4.6). Catalysed by adenylate/nucleoside-diphosphate kinase: AK9.
5. New starting compound: CDP => dCDP. dCDP + Thioredoxin disulfide + H2O <=> Thioredoxin + CDP (R02024, EC 1.17.4.1). Catalysed by ribonucleoside-diphosphate reductase subunit M1: RRM1; ribonucleoside-diphosphate reductase subunit M2: RRM2B, RRM2.
6. dCDP <=> dCTP. ATP + dCDP <=> ADP + dCTP (R02326, EC 2.7.4.6). Catalysed by adenylate/nucleoside-diphosphate kinase: AK9.
7. New starting compound: UDP => dUDP. Reaction R02018 (RRM1, RRM2B, RRM2), as in step 1 of reaction sequence 2.
8. dUDP <=> dUTP. Reaction R02331 (AK9), as in step 2 of reaction sequence 2.

Reaction sequence 5:
1. L-Glutamine => Carbamoyl phosphate. 2 ATP + L-Glutamine + HCO3- + H2O <=> 2 ADP + Orthophosphate + L-Glutamate + Carbamoyl phosphate (R00575, EC 6.3.5.5). Catalysed by carbamoyl-phosphate synthase / aspartate carbamoyltransferase / dihydroorotase: CAD (139584873).
2. Carbamoyl phosphate => N-Carbamoyl-L-aspartate. Carbamoyl phosphate + L-Aspartate <=> Orthophosphate + N-Carbamoyl-L-aspartate (R01397, EC 2.1.3.2). Catalysed by carbamoyl-phosphate synthase / aspartate carbamoyltransferase / dihydroorotase: CAD.
3. N-Carbamoyl-L-aspartate <=> (S)-Dihydroorotate. (S)-Dihydroorotate + H2O <=> N-Carbamoyl-L-aspartate (R01993, EC 3.5.2.3). Catalysed by carbamoyl-phosphate synthase / aspartate carbamoyltransferase / dihydroorotase: CAD.
4. (S)-Dihydroorotate <=> Orotate. (S)-Dihydroorotate + Quinone <=> Orotate + Hydroquinone (R01868, EC 1.3.5.2). Catalysed by dihydroorotate dehydrogenase: DHODH (139596557).
5. Orotate + 5-Phospho-alpha-D-ribose 1-diphosphate <=> Orotidine 5'-phosphate. Orotidine 5'-phosphate + Diphosphate <=> Orotate + 5-Phospho-alpha-D-ribose 1-diphosphate (R01870, EC 2.4.2.10). Catalysed by uridine monophosphate synthetase: UMPS (139593864).
6. Orotidine 5'-phosphate => UMP. Orotidine 5'-phosphate <=> UMP + CO2 (R00965, EC 4.1.1.23). Catalysed by uridine monophosphate synthetase: UMPS.

Further reactions:
- UMP => Uridine. UMP + H2O <=> Uridine + Orthophosphate (R00963, EC 3.1.3.5). Catalysed by 5'-nucleotidase: 139585182, 139590291, NT5C1B (139596241), NT5M (139598007), NT5C2 (139599146), NT5C (139602708), NT5C1A (139602875); 5'-nucleotidase: NT5E (139597879).
- Uridine => UMP. ATP + Uridine <=> ADP + UMP (R00964, EC 2.7.1.48). Catalysed by uridine kinase: 139584884, UCK2 (139594136), UCKL1 (139599393), UCK1 (139603327).
- Uracil <=> Pseudouridine 5'-phosphate. Uracil + D-Ribose 5-phosphate <=> Pseudouridine 5'-phosphate + H2O (R01055, EC 4.2.1.70). Catalysed by pseudouridylate synthase / pseudouridine kinase: 139587848.
- Uridine => UMP. UTP + Uridine <=> UDP + UMP (R00967). Catalysed by uridine kinase: 139584884, UCK2, UCKL1, UCK1.
- Uridine => UMP. GTP + Uridine <=> GDP + UMP (R00968, EC 2.7.1.48). Catalysed by uridine kinase: 139584884, UCK2, UCKL1, UCK1.
- Uridine => UMP. ITP + Uridine <=> IDP + UMP (R00970). Catalysed by uridine kinase: 139584884, UCK2, UCKL1, UCK1.
- Uridine <=> Uracil. Uridine + Orthophosphate <=> Uracil + alpha-D-Ribose 1-phosphate (R01876, EC 2.4.2.3). Catalysed by uridine phosphorylase: UPP2 (139593974), UPP1 (139603744).
- Uridine => UMP. dGTP + Uridine <=> dGDP + UMP (R01880). Catalysed by uridine kinase: 139584884, UCK2, UCKL1, UCK1.
- Uridine => UMP. dTTP + Uridine <=> dTDP + UMP (R02097). Catalysed by uridine kinase: 139584884, UCK2, UCKL1, UCK1.
- Uridine => UMP. dCTP + Uridine <=> dCDP + UMP (R02327). Catalysed by uridine kinase: 139584884, UCK2, UCKL1, UCK1.
- Uridine => UMP. dUTP + Uridine <=> dUDP + UMP (R02332). Catalysed by uridine kinase: 139584884, UCK2, UCKL1, UCK1.
- UDP => UMP. UDP + H2O <=> UMP + Orthophosphate (R00155, EC 3.6.1.6). Catalysed by ectonucleoside triphosphate diphosphohydrolase 5/6: ENTPD6 (139586386), ENTPD5 (139589938); soluble calcium-activated nucleotidase 1: CANT1 (139602006); ectonucleoside triphosphate diphosphohydrolase 4: ENTPD4 (139603858).
- dUMP => dUDP. ATP + dUMP <=> ADP + dUDP (R02098, EC 2.7.4.9). Catalysed by dTMP kinase: DTYMK.
- dUMP => Deoxyuridine. dUMP + H2O <=> Deoxyuridine + Orthophosphate (R02102, EC 3.1.3.5, 3.1.3.89). Catalysed by 5'-nucleotidase: 139585182, 139590291, NT5C1B, NT5M, NT5C2, NT5C, NT5C1A; 5'-deoxynucleotidase: HDDC2 (139594872); 5'-nucleotidase: NT5E.
- Deoxyuridine => dUMP. ATP + Deoxyuridine <=> ADP + dUMP (R02099, EC 2.7.1.21). Catalysed by thymidine kinase: TK2 (139596165), TK1 (139601920).
- Deoxyuridine <=> Uracil. Deoxyuridine + Orthophosphate <=> Uracil + 2-Deoxy-D-ribose 1-phosphate (R02484, EC 2.4.2.3, 2.4.2.4). Catalysed by uridine phosphorylase: UPP2, UPP1; thymidine phosphorylase: TYMP (139585653).
- dTMP => Thymidine. dTMP + H2O <=> Thymidine + Orthophosphate (R01569, EC 3.1.3.5, 3.1.3.89). Catalysed by 5'-nucleotidase: 139585182, 139590291, NT5C1B, NT5M, NT5C2, NT5C, NT5C1A; 5'-deoxynucleotidase: HDDC2; 5'-nucleotidase: NT5E.
- Thymidine => dTMP. ATP + Thymidine <=> ADP + dTMP (R01567, EC 2.7.1.21). Catalysed by thymidine kinase: TK2, TK1.
- Thymidine <=> Thymine + 2-Deoxy-D-ribose 1-phosphate. Thymidine + Orthophosphate <=> Thymine + 2-Deoxy-D-ribose 1-phosphate (R01570, EC 2.4.2.4). Catalysed by thymidine phosphorylase: TYMP.
- dTTP => dTMP. dTTP + H2O <=> dTMP + Diphosphate (R11323, EC 3.6.1.9, 3.6.1.-). Catalysed by ectonucleotide pyrophosphatase/phosphodiesterase family member 1/3: ENPP1 (139594418), ENPP3 (139594422); putative bifunctional nucleoside triphosphate pyrophosphatase / methyltransferase: ASMTL (139604153).
- UTP => UMP. UTP + H2O <=> UMP + Diphosphate (R00662, EC 3.6.1.9, 3.6.1.-). Catalysed by ectonucleotide pyrophosphatase/phosphodiesterase family member 1/3: ENPP1, ENPP3; putative bifunctional nucleoside triphosphate pyrophosphatase / methyltransferase: ASMTL.
- CTP => CMP. CTP + H2O <=> CMP + Diphosphate (R00515, EC 3.6.1.9, 3.6.1.-). Catalysed by ectonucleotide pyrophosphatase/phosphodiesterase family member 1/3: ENPP1, ENPP3; putative bifunctional nucleoside triphosphate pyrophosphatase / methyltransferase: ASMTL.
- Cytidine => CMP. ATP + Cytidine <=> ADP + CMP (R00513, EC 2.7.1.48). Catalysed by uridine kinase: 139584884, UCK2, UCKL1, UCK1.
- CMP => Cytidine. CMP + H2O <=> Cytidine + Orthophosphate (R00511, EC 3.1.3.5). Catalysed by 5'-nucleotidase: 139585182, 139590291, NT5C1B, NT5M, NT5C2, NT5C, NT5C1A; 5'-nucleotidase: NT5E.
- Cytidine => CMP. UTP + Cytidine <=> UDP + CMP (R00516). Catalysed by uridine kinase: 139584884, UCK2, UCKL1, UCK1.
- CMP <=> CDP. ATP + CMP <=> ADP + CDP (R00512, EC 2.7.4.14). Catalysed by UMP-CMP kinase: CMPK1.
- dCMP => dUMP. dCMP + H2O <=> dUMP + Ammonia (R01663, EC 3.5.4.12). Catalysed by dCMP deaminase: DCTD (139592379).
- dCMP => Deoxycytidine. dCMP + H2O <=> Deoxycytidine + Orthophosphate (R01664, EC 3.1.3.5, 3.1.3.89). Catalysed by 5'-nucleotidase: 139585182, 139590291, NT5C1B, NT5M, NT5C2, NT5C, NT5C1A; 5'-deoxynucleotidase: HDDC2; 5'-nucleotidase: NT5E.
- Deoxycytidine => dCMP. ATP + Deoxycytidine <=> ADP + dCMP (R01666, EC 2.7.1.74). Catalysed by deoxycitidine/deoxyadenosine/deoxyguanosine kinase: DCK (139592586), 139597710.
- dCMP <=> dCDP. ATP + dCMP <=> ADP + dCDP (R01665, EC 2.7.4.14). Catalysed by UMP-CMP kinase: CMPK1.
- Deoxycytidine => Deoxyuridine. Deoxycytidine + H2O <=> Deoxyuridine + Ammonia (R02485, EC 3.5.4.5). Catalysed by cytidine deaminase: CDA (139600604).
- Cytidine => CMP. GTP + Cytidine <=> GDP + CMP (R00517, EC 2.7.1.48). Catalysed by uridine kinase: 139584884, UCK2, UCKL1, UCK1.
- Cytidine => CMP. dATP + Cytidine <=> dADP + CMP (R01548). Catalysed by uridine kinase: 139584884, UCK2, UCKL1, UCK1.
- Cytidine => Uridine. Cytidine + H2O <=> Uridine + Ammonia (R01878, EC 3.5.4.5). Catalysed by cytidine deaminase: CDA.
- Cytidine => CMP. dGTP + Cytidine <=> dGDP + CMP (R02091). Catalysed by uridine kinase: 139584884, UCK2, UCKL1, UCK1.
- Cytidine => CMP. dCTP + Cytidine <=> dCDP + CMP (R02371). Catalysed by uridine kinase: 139584884, UCK2, UCKL1, UCK1.
- Cytidine => CMP. dUTP + Cytidine <=> dUDP + CMP (R02372). Catalysed by uridine kinase: 139584884, UCK2, UCKL1, UCK1.
- P1,P4-Bis(5'-uridyl) tetraphosphate => UTP. P1,P4-Bis(5'-uridyl) tetraphosphate + H2O <=> UTP + UMP (R00969, EC 3.6.1.17). Catalysed by bis(5'-nucleosidyl)-tetraphosphatase: NUDT2 (139589345).
- Pseudouridine => Pseudouridine 5'-phosphate. ATP + Pseudouridine <=> ADP + Pseudouridine 5'-phosphate (R03315, EC 2.7.1.83). Catalysed by pseudouridylate synthase / pseudouridine kinase: 139587848.

The pathway described above: Pyrimidine metabolism - Agelaius tricolor (tricolored blackbird)
KEGG pathway atrc00240
Class: Metabolism > Nucleotide metabolism

Modules complete in this genome:
- Pyrimidine degradation, uracil => beta-alanine, thymine => 3-aminoisobutanoate (M00046)
- Pyrimidine ribonucleotide biosynthesis, UMP => UDP/UTP,CDP/CTP (M00052)
- Deoxyribonucleotide biosynthesis, ADP/GDP/CDP/UDP => dATP/dGTP/dCTP/dUTP (M00053)
- Pyrimidine deoxyribonucleotide biosynthesis, UDP => dTTP (M00938)
